EMBL GEMs Mariprofundus ferrooxydans PV 1: Amino Acid Metabolism
Organism: Mariprofundus ferrooxydans PV 1
4 reactions and 5 genes.
The model file names no subsystems; reactions are grouped by the subsystem or pathway that their identifiers have in BiGG, VMH, KEGG or MetaCyc, so a group may be only a fragment of its pathway.

- L-Alanine + H2O + NAD+ → H+ + NADH + Ammonium + Pyruvate in the cytosol. L-alanine dehydrogenase (EC 1.4.1.1), encoded by WP_009850241.1.
- L-Aspartate 4-semialdehyde + H+ + NADPH + Putrescine → H2O + NADP+ + Carboxyspermidine in the cytosol. Carboxyspermidine dehydrogenase (EC 1.5.1.43), encoded by WP_009849360.1.
- H+ + Carboxyspermidine → CO2 + Spermidine in the cytosol. Carboxynorspermidine decarboxylase (EC 4.1.1.96), encoded by WP_009849361.1.
- N2-Acetyl-L-ornithine + L-Glutamate ⇌ N-Acetyl-L-glutamate + Ornithine in the cytosol. Ornithine transacetylase (EC 2.3.1.35), encoded by WP_009850170.1 or WP_009850621.1.